Acetyl-CoA biosynthesis in [Clostridium] hylemonae DSM 15053

Class: Metabolic intermediate biosynthesis. Proteins placed by automatic annotation (unreviewed entries).

Sub-pathway: acetyl-CoA from acetate
Step 1 of 2: acetate kinase (EC 2.7.2.1). Genes: ackA (CLOHYLEM_06823, C0C410)
  acetate + ATP = acetyl phosphate + ADP [RHEA:11352]
